Thhalv10012062m.g targets (part 4 of 6)
Eutrema salsugineum, PlantRegMap

Method: promoter scan with the factor's binding motif, no further support

Genes with the motif in their promoter, continued:
Thhalv10014947m.g, Thhalv10014950m.g, Thhalv10014951m.g, Thhalv10014957m.g, Thhalv10014961m.g, Thhalv10014970m.g, Thhalv10014976m.g, Thhalv10014980m.g, Thhalv10014982m.g, Thhalv10014983m.g, Thhalv10014985m.g, Thhalv10014989m.g, Thhalv10014992m.g, Thhalv10014996m.g, Thhalv10014997m.g, Thhalv10015001m.g, Thhalv10015006m.g, Thhalv10015007m.g, Thhalv10015013m.g, Thhalv10015015m.g, Thhalv10015021m.g, Thhalv10015026m.g, Thhalv10015028m.g, Thhalv10015029m.g, Thhalv10015031m.g,
Thhalv10015034m.g, Thhalv10015037m.g, Thhalv10015044m.g, Thhalv10015047m.g, Thhalv10015051m.g, Thhalv10015052m.g, Thhalv10015056m.g, Thhalv10015061m.g, Thhalv10015062m.g, Thhalv10015063m.g, Thhalv10015066m.g, Thhalv10015070m.g, Thhalv10015077m.g, Thhalv10015080m.g, Thhalv10015085m.g, Thhalv10015086m.g, Thhalv10015087m.g, Thhalv10015089m.g, Thhalv10015093m.g, Thhalv10015105m.g, Thhalv10015109m.g, Thhalv10015113m.g, Thhalv10015114m.g, Thhalv10015115m.g, Thhalv10015116m.g,
Thhalv10015120m.g, Thhalv10015123m.g, Thhalv10015124m.g, Thhalv10015134m.g, Thhalv10015136m.g, Thhalv10015145m.g, Thhalv10015148m.g, Thhalv10015151m.g, Thhalv10015156m.g, Thhalv10015157m.g, Thhalv10015160m.g, Thhalv10015162m.g, Thhalv10015170m.g, Thhalv10015187m.g, Thhalv10015189m.g, Thhalv10015202m.g, Thhalv10015204m.g, Thhalv10015212m.g, Thhalv10015217m.g, Thhalv10015218m.g, Thhalv10015221m.g, Thhalv10015224m.g, Thhalv10015230m.g, Thhalv10015231m.g, Thhalv10015234m.g,
Thhalv10015241m.g, Thhalv10015242m.g, Thhalv10015245m.g, Thhalv10015247m.g, Thhalv10015248m.g, Thhalv10015251m.g, Thhalv10015252m.g, Thhalv10015253m.g, Thhalv10015255m.g, Thhalv10015264m.g, Thhalv10015266m.g, Thhalv10015271m.g, Thhalv10015274m.g, Thhalv10015276m.g, Thhalv10015278m.g, Thhalv10015284m.g, Thhalv10015286m.g, Thhalv10015287m.g, Thhalv10015293m.g, Thhalv10015294m.g, Thhalv10015296m.g, Thhalv10015302m.g, Thhalv10015304m.g, Thhalv10015322m.g, Thhalv10015323m.g,
Thhalv10015326m.g, Thhalv10015331m.g, Thhalv10015336m.g, Thhalv10015341m.g, Thhalv10015346m.g, Thhalv10015349m.g, Thhalv10015351m.g, Thhalv10015355m.g, Thhalv10015357m.g, Thhalv10015359m.g, Thhalv10015360m.g, Thhalv10015362m.g, Thhalv10015366m.g, Thhalv10015368m.g, Thhalv10015369m.g, Thhalv10015370m.g, Thhalv10015375m.g, Thhalv10015379m.g, Thhalv10015380m.g, Thhalv10015387m.g, Thhalv10015400m.g, Thhalv10015404m.g, Thhalv10015405m.g, Thhalv10015413m.g, Thhalv10015417m.g,
Thhalv10015418m.g, Thhalv10015422m.g, Thhalv10015424m.g, Thhalv10015428m.g, Thhalv10015430m.g, Thhalv10015434m.g, Thhalv10015435m.g, Thhalv10015437m.g, Thhalv10015438m.g, Thhalv10015439m.g, Thhalv10015440m.g, Thhalv10015443m.g, Thhalv10015449m.g, Thhalv10015450m.g, Thhalv10015453m.g, Thhalv10015454m.g, Thhalv10015455m.g, Thhalv10015460m.g, Thhalv10015461m.g, Thhalv10015463m.g, Thhalv10015469m.g, Thhalv10015470m.g, Thhalv10015475m.g, Thhalv10015476m.g, Thhalv10015481m.g,
Thhalv10015484m.g, Thhalv10015489m.g, Thhalv10015492m.g, Thhalv10015493m.g, Thhalv10015494m.g, Thhalv10015495m.g, Thhalv10015496m.g, Thhalv10015501m.g, Thhalv10015504m.g, Thhalv10015509m.g, Thhalv10015512m.g, Thhalv10015516m.g, Thhalv10015518m.g, Thhalv10015519m.g, Thhalv10015520m.g, Thhalv10015526m.g, Thhalv10015527m.g, Thhalv10015529m.g, Thhalv10015530m.g, Thhalv10015531m.g, Thhalv10015536m.g, Thhalv10015537m.g, Thhalv10015538m.g, Thhalv10015540m.g, Thhalv10015542m.g,
Thhalv10015551m.g, Thhalv10015553m.g, Thhalv10015555m.g, Thhalv10015563m.g, Thhalv10015565m.g, Thhalv10015566m.g, Thhalv10015572m.g, Thhalv10015579m.g, Thhalv10015581m.g, Thhalv10015584m.g, Thhalv10015591m.g, Thhalv10015592m.g, Thhalv10015601m.g, Thhalv10015605m.g, Thhalv10015606m.g, Thhalv10015607m.g, Thhalv10015611m.g, Thhalv10015620m.g, Thhalv10015625m.g, Thhalv10015631m.g, Thhalv10015640m.g, Thhalv10015643m.g, Thhalv10015645m.g, Thhalv10015646m.g, Thhalv10015647m.g,
Thhalv10015650m.g, Thhalv10015652m.g, Thhalv10015653m.g, Thhalv10015655m.g, Thhalv10015656m.g, Thhalv10015659m.g, Thhalv10015660m.g, Thhalv10015667m.g, Thhalv10015674m.g, Thhalv10015676m.g, Thhalv10015677m.g, Thhalv10015679m.g, Thhalv10015682m.g, Thhalv10015685m.g, Thhalv10015688m.g, Thhalv10015689m.g, Thhalv10015692m.g, Thhalv10015693m.g, Thhalv10015695m.g, Thhalv10015701m.g, Thhalv10015710m.g, Thhalv10015715m.g, Thhalv10015717m.g, Thhalv10015719m.g, Thhalv10015720m.g,
Thhalv10015722m.g, Thhalv10015724m.g, Thhalv10015726m.g, Thhalv10015728m.g, Thhalv10015730m.g, Thhalv10015734m.g, Thhalv10015735m.g, Thhalv10015738m.g, Thhalv10015742m.g, Thhalv10015743m.g, Thhalv10015747m.g, Thhalv10015748m.g, Thhalv10015749m.g, Thhalv10015752m.g, Thhalv10015753m.g, Thhalv10015754m.g, Thhalv10015765m.g, Thhalv10015766m.g, Thhalv10015773m.g, Thhalv10015778m.g, Thhalv10015779m.g, Thhalv10015783m.g, Thhalv10015787m.g, Thhalv10015793m.g, Thhalv10015796m.g,
Thhalv10015803m.g, Thhalv10015804m.g, Thhalv10015816m.g, Thhalv10015817m.g, Thhalv10015819m.g, Thhalv10015820m.g, Thhalv10015821m.g, Thhalv10015824m.g, Thhalv10015829m.g, Thhalv10015830m.g, Thhalv10015833m.g, Thhalv10015834m.g, Thhalv10015849m.g, Thhalv10015853m.g, Thhalv10015854m.g, Thhalv10015855m.g, Thhalv10015862m.g, Thhalv10015866m.g, Thhalv10015868m.g, Thhalv10015872m.g, Thhalv10015873m.g, Thhalv10015880m.g, Thhalv10015881m.g, Thhalv10015883m.g, Thhalv10015885m.g,
Thhalv10015886m.g, Thhalv10015889m.g, Thhalv10015890m.g, Thhalv10015891m.g, Thhalv10015898m.g, Thhalv10015906m.g, Thhalv10015911m.g, Thhalv10015913m.g, Thhalv10015916m.g, Thhalv10015924m.g, Thhalv10015927m.g, Thhalv10015929m.g, Thhalv10015933m.g, Thhalv10015934m.g, Thhalv10015936m.g, Thhalv10015940m.g, Thhalv10015943m.g, Thhalv10015948m.g, Thhalv10015955m.g, Thhalv10015956m.g, Thhalv10015958m.g, Thhalv10015962m.g, Thhalv10015964m.g, Thhalv10015970m.g, Thhalv10015973m.g,
Thhalv10015977m.g, Thhalv10015979m.g, Thhalv10015998m.g, Thhalv10016002m.g, Thhalv10016008m.g, Thhalv10016010m.g, Thhalv10016012m.g, Thhalv10016013m.g, Thhalv10016014m.g, Thhalv10016019m.g, Thhalv10016022m.g, Thhalv10016024m.g, Thhalv10016025m.g, Thhalv10016026m.g, Thhalv10016031m.g, Thhalv10016032m.g, Thhalv10016033m.g, Thhalv10016037m.g, Thhalv10016040m.g, Thhalv10016048m.g, Thhalv10016052m.g, Thhalv10016055m.g, Thhalv10016058m.g, Thhalv10016061m.g, Thhalv10016062m.g,
Thhalv10016065m.g, Thhalv10016076m.g, Thhalv10016077m.g, Thhalv10016078m.g, Thhalv10016079m.g, Thhalv10016080m.g, Thhalv10016084m.g, Thhalv10016088m.g, Thhalv10016089m.g, Thhalv10016090m.g, Thhalv10016092m.g, Thhalv10016103m.g, Thhalv10016109m.g, Thhalv10016113m.g, Thhalv10016121m.g, Thhalv10016123m.g, Thhalv10016125m.g, Thhalv10016126m.g, Thhalv10016127m.g, Thhalv10016128m.g, Thhalv10016129m.g, Thhalv10016133m.g, Thhalv10016134m.g, Thhalv10016143m.g, Thhalv10016146m.g,
Thhalv10016150m.g, Thhalv10016152m.g, Thhalv10016153m.g, Thhalv10016154m.g, Thhalv10016155m.g, Thhalv10016156m.g, Thhalv10016157m.g, Thhalv10016159m.g, Thhalv10016162m.g, Thhalv10016165m.g, Thhalv10016170m.g, Thhalv10016174m.g, Thhalv10016175m.g, Thhalv10016179m.g, Thhalv10016180m.g, Thhalv10016185m.g, Thhalv10016191m.g, Thhalv10016192m.g, Thhalv10016196m.g, Thhalv10016197m.g, Thhalv10016198m.g, Thhalv10016202m.g, Thhalv10016207m.g, Thhalv10016208m.g, Thhalv10016214m.g,
Thhalv10016215m.g, Thhalv10016216m.g, Thhalv10016217m.g, Thhalv10016220m.g, Thhalv10016224m.g, Thhalv10016231m.g, Thhalv10016237m.g, Thhalv10016238m.g, Thhalv10016239m.g, Thhalv10016241m.g, Thhalv10016243m.g, Thhalv10016249m.g, Thhalv10016250m.g, Thhalv10016256m.g, Thhalv10016260m.g, Thhalv10016261m.g, Thhalv10016264m.g, Thhalv10016269m.g, Thhalv10016270m.g, Thhalv10016272m.g, Thhalv10016278m.g, Thhalv10016289m.g, Thhalv10016291m.g, Thhalv10016293m.g, Thhalv10016295m.g,
Thhalv10016296m.g, Thhalv10016301m.g, Thhalv10016304m.g, Thhalv10016305m.g, Thhalv10016306m.g, Thhalv10016307m.g, Thhalv10016308m.g, Thhalv10016310m.g, Thhalv10016312m.g, Thhalv10016314m.g, Thhalv10016317m.g, Thhalv10016319m.g, Thhalv10016322m.g, Thhalv10016324m.g, Thhalv10016325m.g, Thhalv10016330m.g, Thhalv10016331m.g, Thhalv10016334m.g, Thhalv10016341m.g, Thhalv10016342m.g, Thhalv10016344m.g, Thhalv10016345m.g, Thhalv10016347m.g, Thhalv10016348m.g, Thhalv10016356m.g,
Thhalv10016357m.g, Thhalv10016359m.g, Thhalv10016360m.g, Thhalv10016361m.g, Thhalv10016364m.g, Thhalv10016365m.g, Thhalv10016368m.g, Thhalv10016370m.g, Thhalv10016373m.g, Thhalv10016379m.g, Thhalv10016384m.g, Thhalv10016385m.g, Thhalv10016396m.g, Thhalv10016398m.g, Thhalv10016402m.g, Thhalv10016403m.g, Thhalv10016407m.g, Thhalv10016414m.g, Thhalv10016415m.g, Thhalv10016419m.g, Thhalv10016424m.g, Thhalv10016425m.g, Thhalv10016426m.g, Thhalv10016427m.g, Thhalv10016432m.g,
Thhalv10016436m.g, Thhalv10016437m.g, Thhalv10016438m.g, Thhalv10016439m.g, Thhalv10016441m.g, Thhalv10016442m.g, Thhalv10016447m.g, Thhalv10016449m.g, Thhalv10016453m.g, Thhalv10016454m.g, Thhalv10016461m.g, Thhalv10016463m.g, Thhalv10016464m.g, Thhalv10016467m.g, Thhalv10016470m.g, Thhalv10016471m.g, Thhalv10016478m.g, Thhalv10016479m.g, Thhalv10016482m.g, Thhalv10016483m.g, Thhalv10016491m.g, Thhalv10016494m.g, Thhalv10016495m.g, Thhalv10016497m.g, Thhalv10016499m.g,
Thhalv10016501m.g, Thhalv10016502m.g, Thhalv10016506m.g, Thhalv10016507m.g, Thhalv10016510m.g, Thhalv10016511m.g, Thhalv10016523m.g, Thhalv10016524m.g, Thhalv10016526m.g, Thhalv10016530m.g, Thhalv10016533m.g, Thhalv10016535m.g, Thhalv10016537m.g, Thhalv10016542m.g, Thhalv10016548m.g, Thhalv10016550m.g, Thhalv10016552m.g, Thhalv10016554m.g, Thhalv10016558m.g, Thhalv10016559m.g, Thhalv10016560m.g, Thhalv10016562m.g, Thhalv10016564m.g, Thhalv10016572m.g, Thhalv10016576m.g,
Thhalv10016577m.g, Thhalv10016578m.g, Thhalv10016580m.g, Thhalv10016584m.g, Thhalv10016585m.g, Thhalv10016586m.g, Thhalv10016589m.g, Thhalv10016592m.g, Thhalv10016593m.g, Thhalv10016595m.g, Thhalv10016600m.g, Thhalv10016604m.g, Thhalv10016607m.g, Thhalv10016608m.g, Thhalv10016611m.g, Thhalv10016613m.g, Thhalv10016614m.g, Thhalv10016617m.g, Thhalv10016619m.g, Thhalv10016620m.g, Thhalv10016623m.g, Thhalv10016628m.g, Thhalv10016629m.g, Thhalv10016631m.g, Thhalv10016632m.g,
Thhalv10016633m.g, Thhalv10016638m.g, Thhalv10016641m.g, Thhalv10016642m.g, Thhalv10016649m.g, Thhalv10016650m.g, Thhalv10016654m.g, Thhalv10016658m.g, Thhalv10016663m.g, Thhalv10016672m.g, Thhalv10016677m.g, Thhalv10016682m.g, Thhalv10016687m.g, Thhalv10016700m.g, Thhalv10016701m.g, Thhalv10016703m.g, Thhalv10016712m.g, Thhalv10016715m.g, Thhalv10016718m.g, Thhalv10016723m.g, Thhalv10016724m.g, Thhalv10016725m.g, Thhalv10016729m.g, Thhalv10016731m.g, Thhalv10016737m.g,
Thhalv10016738m.g, Thhalv10016747m.g, Thhalv10016748m.g, Thhalv10016749m.g, Thhalv10016750m.g, Thhalv10016751m.g, Thhalv10016752m.g, Thhalv10016771m.g, Thhalv10016778m.g, Thhalv10016780m.g, Thhalv10016785m.g, Thhalv10016786m.g, Thhalv10016787m.g, Thhalv10016794m.g, Thhalv10016799m.g, Thhalv10016802m.g, Thhalv10016804m.g, Thhalv10016806m.g, Thhalv10016807m.g, Thhalv10016813m.g, Thhalv10016819m.g, Thhalv10016829m.g, Thhalv10016833m.g, Thhalv10016836m.g, Thhalv10016838m.g,
Thhalv10016841m.g, Thhalv10016842m.g, Thhalv10016844m.g, Thhalv10016845m.g, Thhalv10016850m.g, Thhalv10016853m.g, Thhalv10016860m.g, Thhalv10016862m.g, Thhalv10016867m.g, Thhalv10016869m.g, Thhalv10016872m.g, Thhalv10016877m.g, Thhalv10016878m.g, Thhalv10016881m.g, Thhalv10016882m.g, Thhalv10016884m.g, Thhalv10016885m.g, Thhalv10016889m.g, Thhalv10016894m.g, Thhalv10016896m.g, Thhalv10016903m.g, Thhalv10016904m.g, Thhalv10016908m.g, Thhalv10016914m.g, Thhalv10016920m.g,
Thhalv10016923m.g, Thhalv10016924m.g, Thhalv10016927m.g, Thhalv10016929m.g, Thhalv10016939m.g, Thhalv10016943m.g, Thhalv10016945m.g, Thhalv10016955m.g, Thhalv10016958m.g, Thhalv10016959m.g, Thhalv10016961m.g, Thhalv10016962m.g, Thhalv10016963m.g, Thhalv10016972m.g, Thhalv10016974m.g, Thhalv10016976m.g, Thhalv10016977m.g, Thhalv10016987m.g, Thhalv10016992m.g, Thhalv10016997m.g, Thhalv10017006m.g, Thhalv10017008m.g, Thhalv10017009m.g, Thhalv10017011m.g, Thhalv10017015m.g,
Thhalv10017016m.g, Thhalv10017018m.g, Thhalv10017030m.g, Thhalv10017031m.g, Thhalv10017032m.g, Thhalv10017034m.g, Thhalv10017035m.g, Thhalv10017040m.g, Thhalv10017042m.g, Thhalv10017044m.g, Thhalv10017046m.g, Thhalv10017047m.g, Thhalv10017053m.g, Thhalv10017055m.g, Thhalv10017058m.g, Thhalv10017061m.g, Thhalv10017065m.g, Thhalv10017074m.g, Thhalv10017079m.g, Thhalv10017083m.g, Thhalv10017084m.g, Thhalv10017097m.g, Thhalv10017098m.g, Thhalv10017113m.g, Thhalv10017118m.g,
Thhalv10017120m.g, Thhalv10017126m.g, Thhalv10017127m.g, Thhalv10017132m.g, Thhalv10017136m.g, Thhalv10017137m.g, Thhalv10017138m.g, Thhalv10017140m.g, Thhalv10017145m.g, Thhalv10017149m.g, Thhalv10017150m.g, Thhalv10017151m.g, Thhalv10017152m.g, Thhalv10017155m.g, Thhalv10017159m.g, Thhalv10017161m.g, Thhalv10017166m.g, Thhalv10017168m.g, Thhalv10017190m.g, Thhalv10017194m.g, Thhalv10017196m.g, Thhalv10017199m.g, Thhalv10017200m.g, Thhalv10017205m.g, Thhalv10017206m.g,
Thhalv10017209m.g, Thhalv10017213m.g, Thhalv10017218m.g, Thhalv10017219m.g, Thhalv10017221m.g, Thhalv10017236m.g, Thhalv10017237m.g, Thhalv10017243m.g, Thhalv10017244m.g, Thhalv10017248m.g, Thhalv10017249m.g, Thhalv10017252m.g, Thhalv10017256m.g, Thhalv10017258m.g, Thhalv10017265m.g, Thhalv10017266m.g, Thhalv10017268m.g, Thhalv10017273m.g, Thhalv10017275m.g, Thhalv10017277m.g, Thhalv10017278m.g, Thhalv10017281m.g, Thhalv10017283m.g, Thhalv10017284m.g, Thhalv10017290m.g,
Thhalv10017295m.g, Thhalv10017301m.g, Thhalv10017305m.g, Thhalv10017307m.g, Thhalv10017314m.g, Thhalv10017318m.g, Thhalv10017319m.g, Thhalv10017322m.g, Thhalv10017323m.g, Thhalv10017324m.g, Thhalv10017346m.g, Thhalv10017348m.g, Thhalv10017351m.g, Thhalv10017352m.g, Thhalv10017356m.g, Thhalv10017364m.g, Thhalv10017369m.g, Thhalv10017371m.g, Thhalv10017373m.g, Thhalv10017375m.g, Thhalv10017377m.g, Thhalv10017379m.g, Thhalv10017382m.g, Thhalv10017383m.g, Thhalv10017386m.g,
Thhalv10017388m.g, Thhalv10017391m.g, Thhalv10017392m.g, Thhalv10017393m.g, Thhalv10017395m.g, Thhalv10017397m.g, Thhalv10017405m.g, Thhalv10017409m.g, Thhalv10017410m.g, Thhalv10017415m.g, Thhalv10017425m.g, Thhalv10017430m.g, Thhalv10017433m.g, Thhalv10017438m.g, Thhalv10017440m.g, Thhalv10017441m.g, Thhalv10017444m.g, Thhalv10017451m.g, Thhalv10017455m.g, Thhalv10017458m.g, Thhalv10017460m.g, Thhalv10017461m.g, Thhalv10017462m.g, Thhalv10017464m.g, Thhalv10017466m.g,
Thhalv10017467m.g, Thhalv10017474m.g, Thhalv10017476m.g, Thhalv10017478m.g, Thhalv10017480m.g, Thhalv10017484m.g, Thhalv10017488m.g, Thhalv10017495m.g, Thhalv10017498m.g, Thhalv10017503m.g, Thhalv10017505m.g, Thhalv10017507m.g, Thhalv10017508m.g, Thhalv10017510m.g, Thhalv10017515m.g, Thhalv10017517m.g, Thhalv10017520m.g, Thhalv10017521m.g, Thhalv10017524m.g, Thhalv10017527m.g, Thhalv10017530m.g, Thhalv10017532m.g, Thhalv10017534m.g, Thhalv10017540m.g, Thhalv10017541m.g,
Thhalv10017544m.g, Thhalv10017545m.g, Thhalv10017546m.g, Thhalv10017553m.g, Thhalv10017558m.g, Thhalv10017560m.g, Thhalv10017561m.g, Thhalv10017563m.g, Thhalv10017564m.g, Thhalv10017573m.g, Thhalv10017591m.g, Thhalv10017594m.g, Thhalv10017601m.g, Thhalv10017608m.g, Thhalv10017617m.g, Thhalv10017618m.g, Thhalv10017619m.g, Thhalv10017620m.g, Thhalv10017624m.g, Thhalv10017627m.g, Thhalv10017633m.g, Thhalv10017635m.g, Thhalv10017639m.g, Thhalv10017648m.g, Thhalv10017650m.g,
Thhalv10017652m.g, Thhalv10017672m.g, Thhalv10017679m.g, Thhalv10017681m.g, Thhalv10017683m.g, Thhalv10017684m.g, Thhalv10017686m.g, Thhalv10017690m.g, Thhalv10017698m.g, Thhalv10017703m.g, Thhalv10017707m.g, Thhalv10017708m.g, Thhalv10017711m.g, Thhalv10017712m.g, Thhalv10017716m.g, Thhalv10017717m.g, Thhalv10017719m.g, Thhalv10017722m.g, Thhalv10017723m.g, Thhalv10017724m.g, Thhalv10017728m.g, Thhalv10017739m.g, Thhalv10017743m.g, Thhalv10017746m.g, Thhalv10017748m.g,
Thhalv10017753m.g, Thhalv10017754m.g, Thhalv10017756m.g, Thhalv10017760m.g, Thhalv10017761m.g, Thhalv10017762m.g, Thhalv10017764m.g, Thhalv10017765m.g, Thhalv10017774m.g, Thhalv10017785m.g, Thhalv10017789m.g, Thhalv10017792m.g, Thhalv10017793m.g, Thhalv10017794m.g, Thhalv10017795m.g, Thhalv10017799m.g, Thhalv10017809m.g, Thhalv10017813m.g, Thhalv10017814m.g, Thhalv10017821m.g, Thhalv10017827m.g, Thhalv10017828m.g, Thhalv10017829m.g, Thhalv10017831m.g, Thhalv10017832m.g,
Thhalv10017837m.g, Thhalv10017838m.g, Thhalv10017844m.g, Thhalv10017854m.g, Thhalv10017857m.g, Thhalv10017858m.g, Thhalv10017862m.g, Thhalv10017875m.g, Thhalv10017878m.g, Thhalv10017885m.g, Thhalv10017888m.g, Thhalv10017889m.g, Thhalv10017893m.g, Thhalv10017896m.g, Thhalv10017898m.g, Thhalv10017899m.g, Thhalv10017907m.g, Thhalv10017908m.g, Thhalv10017910m.g, Thhalv10017911m.g, Thhalv10017912m.g, Thhalv10017914m.g, Thhalv10017915m.g, Thhalv10017923m.g, Thhalv10017925m.g,
Thhalv10017926m.g, Thhalv10017939m.g, Thhalv10017940m.g, Thhalv10017945m.g, Thhalv10017947m.g, Thhalv10017948m.g, Thhalv10017951m.g, Thhalv10017954m.g, Thhalv10017960m.g, Thhalv10017962m.g, Thhalv10017965m.g, Thhalv10017971m.g, Thhalv10017972m.g, Thhalv10017973m.g, Thhalv10017975m.g, Thhalv10017979m.g, Thhalv10017991m.g, Thhalv10017992m.g, Thhalv10017994m.g, Thhalv10017999m.g, Thhalv10018000m.g, Thhalv10018001m.g, Thhalv10018005m.g, Thhalv10018007m.g, Thhalv10018010m.g,
Thhalv10018012m.g, Thhalv10018014m.g, Thhalv10018021m.g, Thhalv10018022m.g, Thhalv10018027m.g, Thhalv10018029m.g, Thhalv10018032m.g, Thhalv10018033m.g, Thhalv10018034m.g, Thhalv10018037m.g, Thhalv10018039m.g, Thhalv10018045m.g, Thhalv10018051m.g, Thhalv10018052m.g, Thhalv10018058m.g, Thhalv10018059m.g, Thhalv10018068m.g, Thhalv10018070m.g, Thhalv10018072m.g, Thhalv10018074m.g, Thhalv10018079m.g, Thhalv10018081m.g, Thhalv10018086m.g, Thhalv10018089m.g, Thhalv10018092m.g,
Thhalv10018093m.g, Thhalv10018099m.g, Thhalv10018105m.g, Thhalv10018108m.g, Thhalv10018110m.g, Thhalv10018111m.g, Thhalv10018114m.g, Thhalv10018117m.g, Thhalv10018120m.g, Thhalv10018127m.g, Thhalv10018137m.g, Thhalv10018141m.g, Thhalv10018145m.g, Thhalv10018157m.g, Thhalv10018159m.g, Thhalv10018160m.g, Thhalv10018163m.g, Thhalv10018168m.g, Thhalv10018170m.g, Thhalv10018171m.g, Thhalv10018176m.g, Thhalv10018177m.g, Thhalv10018180m.g, Thhalv10018182m.g, Thhalv10018186m.g,
Thhalv10018195m.g, Thhalv10018197m.g, Thhalv10018198m.g, Thhalv10018201m.g, Thhalv10018202m.g, Thhalv10018203m.g, Thhalv10018204m.g, Thhalv10018208m.g, Thhalv10018217m.g, Thhalv10018219m.g, Thhalv10018221m.g, Thhalv10018223m.g, Thhalv10018229m.g, Thhalv10018233m.g, Thhalv10018236m.g, Thhalv10018237m.g, Thhalv10018238m.g, Thhalv10018246m.g, Thhalv10018252m.g, Thhalv10018254m.g, Thhalv10018263m.g, Thhalv10018264m.g, Thhalv10018266m.g, Thhalv10018267m.g, Thhalv10018268m.g,
Thhalv10018271m.g, Thhalv10018275m.g, Thhalv10018277m.g, Thhalv10018278m.g, Thhalv10018282m.g, Thhalv10018291m.g, Thhalv10018300m.g, Thhalv10018304m.g, Thhalv10018305m.g, Thhalv10018310m.g, Thhalv10018312m.g, Thhalv10018313m.g, Thhalv10018321m.g, Thhalv10018322m.g, Thhalv10018328m.g, Thhalv10018329m.g, Thhalv10018331m.g, Thhalv10018332m.g, Thhalv10018334m.g, Thhalv10018335m.g, Thhalv10018336m.g, Thhalv10018340m.g, Thhalv10018344m.g, Thhalv10018345m.g, Thhalv10018346m.g,
Thhalv10018349m.g, Thhalv10018350m.g, Thhalv10018352m.g, Thhalv10018357m.g, Thhalv10018359m.g, Thhalv10018361m.g, Thhalv10018367m.g, Thhalv10018371m.g, Thhalv10018374m.g, Thhalv10018375m.g, Thhalv10018379m.g, Thhalv10018389m.g, Thhalv10018399m.g, Thhalv10018400m.g, Thhalv10018401m.g, Thhalv10018402m.g, Thhalv10018404m.g, Thhalv10018406m.g, Thhalv10018407m.g, Thhalv10018409m.g, Thhalv10018417m.g, Thhalv10018419m.g, Thhalv10018420m.g, Thhalv10018428m.g, Thhalv10018432m.g,
Thhalv10018437m.g, Thhalv10018439m.g, Thhalv10018441m.g, Thhalv10018442m.g, Thhalv10018451m.g, Thhalv10018463m.g, Thhalv10018469m.g, Thhalv10018471m.g, Thhalv10018478m.g, Thhalv10018482m.g, Thhalv10018484m.g, Thhalv10018485m.g, Thhalv10018487m.g, Thhalv10018489m.g, Thhalv10018490m.g, Thhalv10018493m.g, Thhalv10018496m.g, Thhalv10018499m.g, Thhalv10018500m.g, Thhalv10018502m.g, Thhalv10018506m.g, Thhalv10018515m.g, Thhalv10018520m.g, Thhalv10018522m.g, Thhalv10018523m.g,
Thhalv10018526m.g, Thhalv10018527m.g, Thhalv10018530m.g, Thhalv10018532m.g, Thhalv10018534m.g, Thhalv10018535m.g, Thhalv10018538m.g, Thhalv10018543m.g, Thhalv10018548m.g, Thhalv10018549m.g, Thhalv10018552m.g, Thhalv10018554m.g, Thhalv10018556m.g, Thhalv10018558m.g, Thhalv10018559m.g, Thhalv10018560m.g, Thhalv10018563m.g, Thhalv10018564m.g, Thhalv10018571m.g, Thhalv10018572m.g, Thhalv10018573m.g, Thhalv10018575m.g, Thhalv10018578m.g, Thhalv10018590m.g, Thhalv10018591m.g,
Thhalv10018594m.g, Thhalv10018599m.g, Thhalv10018602m.g, Thhalv10018604m.g, Thhalv10018607m.g, Thhalv10018609m.g, Thhalv10018611m.g, Thhalv10018613m.g, Thhalv10018618m.g, Thhalv10018620m.g, Thhalv10018622m.g, Thhalv10018625m.g, Thhalv10018626m.g, Thhalv10018629m.g, Thhalv10018630m.g, Thhalv10018636m.g, Thhalv10018645m.g, Thhalv10018646m.g, Thhalv10018647m.g, Thhalv10018651m.g, Thhalv10018663m.g, Thhalv10018664m.g, Thhalv10018668m.g, Thhalv10018669m.g, Thhalv10018677m.g,
Thhalv10018679m.g, Thhalv10018680m.g, Thhalv10018684m.g, Thhalv10018687m.g, Thhalv10018688m.g, Thhalv10018692m.g, Thhalv10018693m.g, Thhalv10018695m.g, Thhalv10018699m.g, Thhalv10018705m.g, Thhalv10018707m.g, Thhalv10018712m.g, Thhalv10018713m.g, Thhalv10018715m.g, Thhalv10018718m.g, Thhalv10018719m.g, Thhalv10018721m.g, Thhalv10018723m.g, Thhalv10018725m.g, Thhalv10018727m.g, Thhalv10018728m.g, Thhalv10018729m.g, Thhalv10018730m.g, Thhalv10018735m.g, Thhalv10018737m.g,
Thhalv10018739m.g, Thhalv10018742m.g, Thhalv10018744m.g, Thhalv10018745m.g, Thhalv10018746m.g, Thhalv10018755m.g, Thhalv10018757m.g, Thhalv10018759m.g, Thhalv10018761m.g, Thhalv10018764m.g, Thhalv10018768m.g, Thhalv10018769m.g, Thhalv10018771m.g, Thhalv10018775m.g, Thhalv10018780m.g, Thhalv10018783m.g, Thhalv10018790m.g, Thhalv10018793m.g, Thhalv10018794m.g, Thhalv10018795m.g, Thhalv10018796m.g, Thhalv10018798m.g, Thhalv10018804m.g, Thhalv10018805m.g, Thhalv10018807m.g,
Thhalv10018808m.g, Thhalv10018809m.g, Thhalv10018812m.g, Thhalv10018813m.g, Thhalv10018815m.g, Thhalv10018828m.g, Thhalv10018833m.g, Thhalv10018835m.g, Thhalv10018838m.g, Thhalv10018845m.g, Thhalv10018848m.g, Thhalv10018850m.g, Thhalv10018853m.g, Thhalv10018854m.g, Thhalv10018866m.g, Thhalv10018867m.g, Thhalv10018868m.g, Thhalv10018871m.g, Thhalv10018874m.g, Thhalv10018884m.g, Thhalv10018888m.g, Thhalv10018889m.g, Thhalv10018890m.g, Thhalv10018903m.g, Thhalv10018910m.g,
Thhalv10018911m.g, Thhalv10018918m.g, Thhalv10018922m.g, Thhalv10018923m.g, Thhalv10018924m.g, Thhalv10018933m.g, Thhalv10018935m.g, Thhalv10018944m.g, Thhalv10018945m.g, Thhalv10018950m.g, Thhalv10018953m.g, Thhalv10018958m.g, Thhalv10018959m.g, Thhalv10018964m.g, Thhalv10018966m.g, Thhalv10018973m.g, Thhalv10018976m.g, Thhalv10018979m.g, Thhalv10018984m.g, Thhalv10018985m.g, Thhalv10018986m.g, Thhalv10018987m.g, Thhalv10018988m.g, Thhalv10018989m.g, Thhalv10018991m.g,
Thhalv10018992m.g, Thhalv10018994m.g, Thhalv10018995m.g, Thhalv10018996m.g, Thhalv10018999m.g, Thhalv10019001m.g, Thhalv10019006m.g, Thhalv10019007m.g, Thhalv10019008m.g, Thhalv10019009m.g, Thhalv10019010m.g, Thhalv10019012m.g, Thhalv10019015m.g, Thhalv10019017m.g, Thhalv10019020m.g, Thhalv10019022m.g, Thhalv10019026m.g, Thhalv10019027m.g, Thhalv10019029m.g, Thhalv10019030m.g, Thhalv10019031m.g, Thhalv10019034m.g, Thhalv10019036m.g, Thhalv10019048m.g, Thhalv10019050m.g,
Thhalv10019053m.g, Thhalv10019056m.g, Thhalv10019057m.g, Thhalv10019066m.g, Thhalv10019067m.g, Thhalv10019068m.g, Thhalv10019078m.g, Thhalv10019082m.g, Thhalv10019085m.g, Thhalv10019088m.g, Thhalv10019096m.g, Thhalv10019101m.g, Thhalv10019102m.g, Thhalv10019105m.g, Thhalv10019106m.g, Thhalv10019108m.g, Thhalv10019110m.g, Thhalv10019111m.g, Thhalv10019117m.g, Thhalv10019118m.g, Thhalv10019119m.g, Thhalv10019120m.g, Thhalv10019121m.g, Thhalv10019122m.g, Thhalv10019124m.g,
Thhalv10019127m.g, Thhalv10019128m.g, Thhalv10019136m.g, Thhalv10019137m.g, Thhalv10019141m.g, Thhalv10019144m.g, Thhalv10019145m.g, Thhalv10019148m.g, Thhalv10019152m.g, Thhalv10019153m.g, Thhalv10019157m.g, Thhalv10019159m.g, Thhalv10019160m.g, Thhalv10019161m.g, Thhalv10019165m.g, Thhalv10019167m.g, Thhalv10019170m.g, Thhalv10019171m.g, Thhalv10019177m.g, Thhalv10019178m.g, Thhalv10019181m.g, Thhalv10019184m.g, Thhalv10019186m.g, Thhalv10019187m.g, Thhalv10019191m.g,
Thhalv10019192m.g, Thhalv10019196m.g, Thhalv10019199m.g, Thhalv10019201m.g, Thhalv10019205m.g, Thhalv10019206m.g, Thhalv10019207m.g, Thhalv10019214m.g, Thhalv10019223m.g, Thhalv10019224m.g, Thhalv10019227m.g, Thhalv10019228m.g, Thhalv10019233m.g, Thhalv10019239m.g, Thhalv10019242m.g, Thhalv10019243m.g, Thhalv10019246m.g, Thhalv10019248m.g, Thhalv10019250m.g, Thhalv10019253m.g, Thhalv10019262m.g, Thhalv10019263m.g, Thhalv10019265m.g, Thhalv10019269m.g, Thhalv10019272m.g,
Thhalv10019275m.g, Thhalv10019276m.g, Thhalv10019281m.g, Thhalv10019282m.g, Thhalv10019285m.g, Thhalv10019292m.g, Thhalv10019293m.g, Thhalv10019297m.g, Thhalv10019300m.g, Thhalv10019302m.g, Thhalv10019305m.g, Thhalv10019314m.g, Thhalv10019315m.g, Thhalv10019316m.g, Thhalv10019318m.g, Thhalv10019322m.g, Thhalv10019327m.g, Thhalv10019328m.g, Thhalv10019331m.g, Thhalv10019343m.g, Thhalv10019344m.g, Thhalv10019350m.g, Thhalv10019352m.g, Thhalv10019355m.g, Thhalv10019361m.g,
Thhalv10019364m.g, Thhalv10019370m.g, Thhalv10019371m.g, Thhalv10019372m.g, Thhalv10019373m.g, Thhalv10019374m.g, Thhalv10019375m.g, Thhalv10019376m.g, Thhalv10019378m.g, Thhalv10019379m.g, Thhalv10019390m.g, Thhalv10019394m.g, Thhalv10019403m.g, Thhalv10019405m.g, Thhalv10019406m.g, Thhalv10019412m.g, Thhalv10019424m.g, Thhalv10019427m.g, Thhalv10019437m.g, Thhalv10019439m.g, Thhalv10019441m.g, Thhalv10019447m.g, Thhalv10019449m.g, Thhalv10019457m.g, Thhalv10019459m.g,
Thhalv10019460m.g, Thhalv10019474m.g, Thhalv10019481m.g, Thhalv10019486m.g, Thhalv10019487m.g, Thhalv10019488m.g, Thhalv10019489m.g, Thhalv10019491m.g, Thhalv10019495m.g, Thhalv10019497m.g, Thhalv10019516m.g, Thhalv10019518m.g, Thhalv10019522m.g, Thhalv10019523m.g, Thhalv10019533m.g, Thhalv10019536m.g, Thhalv10019539m.g, Thhalv10019541m.g, Thhalv10019545m.g, Thhalv10019549m.g, Thhalv10019551m.g, Thhalv10019559m.g, Thhalv10019562m.g, Thhalv10019565m.g, Thhalv10019572m.g,
Thhalv10019573m.g, Thhalv10019577m.g, Thhalv10019582m.g, Thhalv10019583m.g, Thhalv10019585m.g, Thhalv10019586m.g, Thhalv10019608m.g, Thhalv10019612m.g, Thhalv10019613m.g, Thhalv10019616m.g, Thhalv10019620m.g, Thhalv10019628m.g, Thhalv10019629m.g, Thhalv10019635m.g, Thhalv10019637m.g, Thhalv10019638m.g, Thhalv10019648m.g, Thhalv10019654m.g, Thhalv10019655m.g, Thhalv10019657m.g, Thhalv10019660m.g, Thhalv10019667m.g, Thhalv10019668m.g, Thhalv10019672m.g, Thhalv10019684m.g
